Protein export - Acidipropionibacterium virtanenii
KEGG pathway acij03060
Organism: Acidipropionibacterium virtanenii (Prokaryotes > Bacteria > Actinomycetota > Acidipropionibacterium)
The steps and any description are KEGG's general ones. This genome's genes are matched to them by orthology.
Class: Genetic Information Processing > Folding, sorting and degradation

[Genes]
- secY (JS278_00965): Protein translocase subunit SecY [K03076]
- secE (JS278_00920): Protein translocase subunit SecE [K03073]
- secG (JS278_02006): putative protein-export membrane protein SecG [K03075]
- JS278_01609: hypothetical protein [K03072]
- JS278_01610: hypothetical protein [K03074]
- JS278_01608: hypothetical protein [K03210]
- yidC (JS278_03149): Membrane protein insertase YidC [K03217]
- secA (JS278_01458): Protein translocase subunit SecA [K03070; EC 7.4.2.8]
- ffh (JS278_01342): Signal recognition particle protein [K03106; EC 3.6.5.4]
- ftsY (JS278_01340): Signal recognition particle receptor FtsY [K03110]
- arsA (JS278_00259): Arsenical pump-driving ATPase [K01551; EC 7.3.2.7, 7.3.-.-]
- tatAd (JS278_01406): Sec-independent protein translocase protein TatAd [K03116]
- tatB (JS278_02151): Sec-independent protein translocase protein TatB [K03117]
- tatC (JS278_01407): Sec-independent protein translocase protein TatC [K03118]
- lepB (JS278_01352): Signal peptidase I [K03100; EC 3.4.21.89]
- lspA (JS278_02031): Lipoprotein signal peptidase [K03101; EC 3.4.23.36]
